L-valine biosynthesis in Allopusillimonas soli

Class: Amino-acid biosynthesis. Proteins placed by automatic annotation (unreviewed entries).

Sub-pathway: L-valine from pyruvate
Step 1 of 4: acetolactate synthase (EC 2.2.1.6). Genes: ilvB (H0A68_13400, A0A853FIT8), ilvN (H0A68_19370, A0A853FJY5), H0A68_19375 (A0A853FKZ6)
  2 pyruvate + H(+) = (2S)-2-acetolactate + CO2 [RHEA:25249]
Step 2 of 4: ketol-acid reductoisomerase (NADP(+)) (EC 1.1.1.86); ketol-acid reductoisomerase [NAD(P)(+)] (EC 1.1.1.383). Genes: ilvC (H0A68_19365, A0A853FGP8)
  (2R)-2,3-dihydroxy-3-methylbutanoate + NADP(+) = (2S)-2-acetolactate + NADPH + H(+) [RHEA:22068]
  (2R,3R)-2,3-dihydroxy-3-methylpentanoate + NADP(+) = (S)-2-ethyl-2-hydroxy-3-oxobutanoate + NADPH + H(+) [RHEA:13493]
Step 3 of 4: dihydroxy-acid dehydratase (EC 4.2.1.9). Genes: ilvD (H0A68_04105, A0A853F663), ilvD (H0A68_12235, A0A853FAB5), ilvD (H0A68_12285, A0A853FAC3)
  (2R)-2,3-dihydroxy-3-methylbutanoate = 3-methyl-2-oxobutanoate + H2O [RHEA:24809]
  (2R,3R)-2,3-dihydroxy-3-methylpentanoate = (S)-3-methyl-2-oxopentanoate + H2O [RHEA:27694]
Step 4 of 4: branched-chain-amino-acid transaminase (EC 2.6.1.42). Genes: ilvE (H0A68_02035, A0A853F6P4)
  L-isoleucine + 2-oxoglutarate = (S)-3-methyl-2-oxopentanoate + L-glutamate [RHEA:24801]
  L-leucine + 2-oxoglutarate = 4-methyl-2-oxopentanoate + L-glutamate [RHEA:18321]
  L-valine + 2-oxoglutarate = 3-methyl-2-oxobutanoate + L-glutamate [RHEA:24813]
